Organism: Persicimonas caeni YN101, genome GCF_007993775.1 (Myxococcota); 11 of 12 orthologous groups of one pathway present.

- ModA, ABC-type molybdate transport system, periplasmic component (COG0725): FRD00_RS02430 (WP_141196134.1, 524 aa)
- ModB, ABC-type molybdate transport system, permease component (COG4149): FRD00_RS02430 (WP_141196134.1, 524 aa)
- ModC, ABC-type molybdate transport system, ATPase component (COG4148): FRD00_RS02435 (WP_222615361.1, 216 aa)
- MoaA, GTP 3',8-cyclase MoaA (COG2896; EC 4.1.99.22): FRD00_RS05215 (WP_141196649.1, 274 aa), FRD00_RS21365 (WP_141199662.1, 344 aa)
- MoaC, Molybdenum cofactor biosynthesis enzyme MoaC (COG0315; EC 4.6.1.17): FRD00_RS00330 (WP_141195740.1, 173 aa), FRD00_RS05365 (WP_141196674.1, 300 aa)
- MoaE, Molybdopterin synthase catalytic subunit MoaE (COG0314; EC 2.8.1.12): FRD00_RS03260 (WP_168210363.1, 237 aa)
- MoaD, Molybdopterin synthase sulfur carrier subunit MoaD (COG1977; EC 2.8.1.12): FRD00_RS03260 (WP_168210363.1, 237 aa), FRD00_RS25660 (WP_141200453.1, 91 aa)
- MobA, Molybdopterin-guanine dinucleotide biosynthesis protein A (COG0746; EC 2.7.7.77): FRD00_RS05410 (WP_141196683.1, 191 aa)
- ThiF, Molybdopterin biosynthesis adenylyltransferase (COG0476; EC 2.7.7.80): FRD00_RS10500 (WP_141197635.1, 332 aa), FRD00_RS20240 (WP_141199451.1, 215 aa), FRD00_RS28190 (WP_141200928.1, 390 aa)
- MoeA, Molybdopterin Mo-transferase (COG0303; EC 2.10.1.1): FRD00_RS04130 (WP_141196452.1, 413 aa), FRD00_RS05360 (WP_141196673.1, 401 aa)
- MoaB, Molybdopterin adenylyltransferase MoaB/MogA (COG0521; EC 2.7.7.75): FRD00_RS05365 (WP_141196674.1, 300 aa), FRD00_RS12840 (WP_141198081.1, 180 aa)
Not found in this genome: MobB (COG1763)

Pathway or system: Molybdopterin biosynthesis.
